Organism: Allium sativum
Source: MapMan bin assignment (PLAZA 5.0)

Genes assigned to this bin (1):
- Asa7G02235

MapMan bin: Solute transport > carrier-mediated transport > CDF superfamily > CaCA family > magnesium cation:proton antiporter (MHX)
Identifier: 24.2.9.1.3
Parent bin: Solute transport > carrier-mediated transport > CDF superfamily > CaCA family
